L-lysine degradation via saccharopine pathway in Glaucidium brasilianum

Class: Amino-acid degradation. Proteins placed by automatic annotation (unreviewed entries).

Sub-pathway: glutaryl-CoA from L-lysine
Step 1 of 6: saccharopine dehydrogenase (NAD(+), L-glutamate-forming) (EC 1.5.1.9); saccharopine dehydrogenase (NADP(+), L-lysine-forming) (EC 1.5.1.8). Genes: Aass (GLABRA_R13791, A0A7L0RNV7)
  L-saccharopine + NAD(+) + H2O = (S)-2-amino-6-oxohexanoate + L-glutamate + NADH + H(+) [RHEA:24520]
  L-saccharopine + NADP(+) + H2O = L-lysine + 2-oxoglutarate + NADPH + H(+) [RHEA:19373]

Not placed at a step:
Other members. Genes: Dlst (GLABRA_R12320, A0A7L0RRQ6)
